Organism: Singulisphaera acidiphila DSM 18658. Proteins placed by automatic annotation (unreviewed entries).

Other members. Genes: Sinac_7265 (L0DPX3)

Pathway: methylamine degradation (one-carbon metabolism) in Singulisphaera acidiphila DSM 18658.
